Tryptophan metabolism - Collinsella aerofaciens
KEGG pathway caer00380
Organism: Collinsella aerofaciens (Prokaryotes > Bacteria > Actinomycetota > Collinsella)
The steps and any description are KEGG's general ones. This genome's genes are matched to them by orthology.
Class: Metabolism > Amino acid metabolism

## Reactions
- Indole-3-acetaldehyde => Indole-3-acetate. Indole-3-acetaldehyde + NAD+ + H2O <=> Indole-3-acetate + NADH + H+ (R02678, EC 1.2.1.3). Catalysed by aldehyde dehydrogenase (NAD+): CSV91_00490.
- Acetoacetyl-CoA => Acetyl-CoA. 2 Acetyl-CoA <=> CoA + Acetoacetyl-CoA (R00238, EC 2.3.1.9). Catalysed by acetyl-CoA C-acetyltransferase: CSV91_00980.
- 5-Hydroxyindoleacetaldehyde => 5-Hydroxyindoleacetate. 5-Hydroxyindoleacetaldehyde + NAD+ + H2O <=> 5-Hydroxyindoleacetate + H+ + NADH (R04903, EC 1.2.1.3). Catalysed by aldehyde dehydrogenase (NAD+): CSV91_00490.
